EMBL GEMs Sinomonas humi MUSC 117: Redox Metabolism
Organism: Sinomonas humi MUSC 117
4 reactions and 6 genes.
The model file names no subsystems; reactions are grouped by the subsystem or pathway that their identifiers have in BiGG, VMH, KEGG or MetaCyc, so a group may be only a fragment of its pathway.

reaction | equation | compartment | EC | gene rule | PMID
BMNMSHS | Mycothiol (reduced) + Bimane -> 2 H+ + Bimane conjugated mycothiol (mtb) | cytosol | - | - | -
Cys-1D-myo-inositol 2-deoxy-D-glucopyranoside synthase | ATP + L-Cysteine + 1D-myo-inositol 2-deoxy-D-glucopyranoside -> AMP + 2 H+ + Diphosphate + Cys-1D-myo-inositol 2-deoxy-D-glucopyranoside | cytosol | - | WP_043128128.1 | -
Peroxidase (multiple substrates) | Hydrogen peroxide + Methanol -> Formaldehyde + 2 H2O | cytosol | 1.11.1.7 | WP_043126641.1 | -
Aldehyde dehydrogenase  formaldehyde  NAD | Formaldehyde + H2O + NAD+ -> Formate + 2 H+ + NADH | cytosol | 1.2.1.46 | WP_043121276.1 or WP_043122197.1 or WP_043124053.1 or WP_043124179.1 | -